Organism: Pollutimonas thiosulfatoxidans. Proteins placed by automatic annotation (unreviewed entries).

Sub-pathway: XMP from IMP
Step 1 of 1: IMP dehydrogenase (EC 1.1.1.205). Genes: guaB (CKA81_04345, A0A410GA13)
  IMP + NAD(+) + H2O = XMP + NADH + H(+) [RHEA:11708]

Pathway: XMP biosynthesis via de novo pathway (purine metabolism) in Pollutimonas thiosulfatoxidans.
